Pathway: Two-component system - Paraphotobacterium marinum
KEGG pathway pmai02020
Organism: Paraphotobacterium marinum (Prokaryotes > Bacteria > other Gammaproteobacteria > Paraphotobacterium)
The steps and any description are KEGG's general ones. This genome's genes are matched to them by orthology.
Class: Environmental Information Processing > Signal transduction

[Interactions and regulation (reference wiring, genes placed by orthology)]
* Orthophosphate is linked to CF386_05085 [phoR] (relation type not given).
* CF386_05085 [phoR] activates phoB by phosphorylation.
* Magnesium cation is linked to CF386_06210 [phoQ] (relation type not given).
* CF386_06210 [phoQ] activates CF386_06215 [phoP] by phosphorylation.
* CF386_06215 [phoP] induces expression of CF386_06595 [pagO].
* Polymyxin B is linked to CF386_06210 [phoQ] (relation type not given).
* CF386_02765 [cpxA] activates CF386_02755 [cpxR] by phosphorylation.
* CF386_02755 [cpxR] induces expression of CF386_02220 [degP].
* csrA induces expression of CF386_01735 [barA].
* CF386_01735 [barA] activates CF386_00365 [uvrY] by phosphorylation.
* Copper is linked to CF386_10925 [cusS] (relation type not given).
* CF386_10925 [cusS] activates CF386_10930 [cusR] by phosphorylation.
* CF386_10930 [cusR] induces expression of CF386_07950 [cusF], CF386_07945 [cusB] and CF386_07955 [cusA].
* Ubiquinone/Menaquinone/2-Demethylmenaquinone inhibits CF386_04595 [arcB]/CF386_08050 [arcB].
* CF386_04595 [arcB]/CF386_08050 [arcB] activates CF386_04600 [arcA] by phosphorylation.
* CF386_09510 [kdpE] induces expression of CF386_09485 [kdpA] and CF386_09495 [kdpC].
* glnD activates CF386_05275 [glnB].
* CF386_05275 [glnB] activates glnL.
* glnL activates CF386_03620 [glnG] by phosphorylation.
* CF386_03620 [glnG] induces expression of glnA.
* Nitrogen is linked to glnL (relation type not given).
* CF386_10280 [ssrA] activates CF386_08060 [ssrB]/CF386_10285 [ssrB] by phosphorylation.
* CF386_08060 [ssrB]/CF386_10285 [ssrB] induces expression of CF386_10280 [ssrA] and CF386_08060 [ssrB]/CF386_10285 [ssrB].

[Genes]
* CF386_05085: two-component system sensor histidine kinase PhoR [K07636; EC 2.7.13.3]
* phoB (CF386_05080): phosphate regulon transcriptional regulatory protein PhoB [K07657]
* pstS (CF386_05935): phosphate ABC transporter substrate-binding protein PstS [K02040]
* CF386_07825: phosphate ABC transporter substrate-binding protein [K02040]
* CF386_06210: hypothetical protein [K07637; EC 2.7.13.3]
* CF386_06215: DNA-binding response regulator [K07660]
* CF386_06595: EamA family transporter [K07790]
* CF386_02765: hypothetical protein [K07640; EC 2.7.13.3]
* CF386_02755: DNA-binding response regulator [K07662]
* CF386_02220: serine endoprotease DegQ [K04771; EC 3.4.21.107]
* CF386_10925: hypothetical protein [K07644; EC 2.7.13.3]
* CF386_10930: DNA-binding response regulator [K07665]
* CF386_07950: hypothetical protein [K07810]
* CF386_07945: hypothetical protein [K07798]
* CF386_07955: CusA/CzcA family heavy metal efflux RND transporter [K07787]
* CF386_00135: Lateral flagellin [K02406]
* CF386_00170: FliA/WhiG family RNA polymerase sigma factor [K02405]
* CF386_09510: DNA-binding response regulator [K07667]
* CF386_09485: potassium-transporting ATPase subunit KdpA [K01546]
* CF386_09495: ATPase [K01548]
* CF386_04595: hypothetical protein [K07648; EC 2.7.13.3]
* CF386_08050: hypothetical protein [K07648; EC 2.7.13.3]
* CF386_04600: two-component system response regulator ArcA [K07773]
* CF386_03785: hypothetical protein [K02259; EC 1.17.99.9]
* dnaA (CF386_03370): chromosomal replication initiation protein DnaA [K02313]
* CF386_06870: NAD-dependent malic enzyme [K00027; EC 1.1.1.38]
* CF386_01735: two-component sensor histidine kinase BarA [K07678; EC 2.7.13.3]
* CF386_00365: two-component system response regulator UvrY [K07689]
* csrA (CF386_01660): carbon storage regulator [K03563]
* glnD (CF386_01430): [protein-PII] uridylyltransferase [K00990; EC 2.7.7.59]
* CF386_05275: transcriptional regulator [K04751]
* glnL (CF386_03625): two-component system sensor histidine kinase NtrB [K07708; EC 2.7.13.3]
* CF386_03620: nitrogen regulation protein NR(I) [K07712]
* glnA (CF386_03630): type I glutamate--ammonia ligase [K01915; EC 6.3.1.2]
* CF386_11585: acetyl-CoA acetyltransferase [K00626; EC 2.3.1.9]
* CF386_09300: C4-dicarboxylate transporter DctA [K11103]
* CF386_02280: hypothetical protein [K03092]
* CF386_00650: hypothetical protein [K10911]
* CF386_10280: hypothetical protein [K14978]
* CF386_08060: DNA-binding response regulator [K14979]
* CF386_10285: DNA-binding response regulator [K14979]
* CF386_05510: hypothetical protein [K10941]
* CF386_00085: AAA family ATPase [K10943]
* CF386_02600: transcriptional regulator Crp [K10914]
* petA (CF386_02195): ubiquinol-cytochrome c reductase iron-sulfur subunit [K00411; EC 7.1.1.8]
* CF386_02190: cytochrome b [K00412]
* CF386_02185: cytochrome c1 [K00413]
* ccoN (CF386_07130): cytochrome-c oxidase, cbb3-type subunit I [K00404; EC 7.1.1.9]
* ccoO (CF386_07135): cytochrome-c oxidase, cbb3-type subunit II [K00405]
* CF386_07140: CcoQ/FixQ family Cbb3-type cytochrome c oxidase assembly chaperone [K00407]
* CF386_07145: cytochrome C oxidase Cbb3 [K00406]
* CF386_10485: cytochrome ubiquinol oxidase subunit I [K00425; EC 7.1.1.7]
* CF386_12035: hypothetical protein [K00425; EC 7.1.1.7]
* CF386_10480: cytochrome C oxidase subunit II [K00426; EC 7.1.1.7]
* CF386_12040: hypothetical protein [K00426; EC 7.1.1.7]
* CF386_04425: hypothetical protein [K12340]
* CF386_04430: hypothetical protein [K12340]
